MapMan bin: DNA damage response > DNA damage sensing and signalling
Species: Dioscorea dumetorum
Database: MapMan bin assignment (PLAZA 5.0)
Identifier: 14.1
Parent bin: DNA damage response
Child terms with annotated genes: DNA damage response > DNA damage sensing and signalling > DNA double-strand break response kinase (ATM) (1); DNA damage response > DNA damage sensing and signalling > DNA damage response regulator (SOG1) (4); DNA damage response > DNA damage sensing and signalling > DNA damage checkpoint activation (9)

DNA damage response > DNA damage sensing and signalling > DNA double-strand break response kinase (ATM) (1):
DDU512G0287

DNA damage response > DNA damage sensing and signalling > DNA damage response regulator (SOG1) (4):
- DDU412G0008
- DDU440G0040
- DDU739G0623
- DDU741G0006

DNA damage response > DNA damage sensing and signalling > DNA damage checkpoint activation (9):
DDU043G0030, DDU637G0121, DDU421G0122, DDU689G0347, DDU524G0404, DDU819G0023, DDU739G0249, DDU469G0061, DDU233G0012
